Organism: Zymoseptoria tritici IPO323. Proteins placed by automatic annotation (unreviewed entries).

Member: molybdopterin-synthase adenylyltransferase (EC 2.7.7.80); molybdopterin synthase sulfurtransferase (EC 2.8.1.11). Genes: uba4 (MYCGRDRAFT_86562, F9XDN7)
  [molybdopterin-synthase sulfur-carrier protein]-C-terminal Gly-Gly + ATP + H(+) = [molybdopterin-synthase sulfur-carrier protein]-C-terminal Gly-Gly-AMP + diphosphate [RHEA:43616]
  [molybdopterin-synthase sulfur-carrier protein]-C-terminal Gly-Gly-AMP + S-sulfanyl-L-cysteinyl-[cysteine desulfurase] + AH2 = [molybdopterin-synthase sulfur-carrier protein]-C-terminal-Gly-aminoethanethioate + L-cysteinyl-[cysteine desulfurase] + A + AMP + 2 H(+) [RHEA:48612]
Member: tRNA carboxymethyluridine synthase (EC 2.3.1.311). Genes: HAG2401 (MYCGRDRAFT_61567, F9XHM2)
  uridine(34) in tRNA + acetyl-CoA + S-adenosyl-L-methionine + H2O = 5-(carboxymethyl)uridine(34) in tRNA + 5'-deoxyadenosine + L-methionine + CoA + 2 H(+) [RHEA:61020]
Other members. Genes: MYCGRDRAFT_55066 (F9X498), URM1 (MYCGRDRAFT_103184, F9X499), MYCGRDRAFT_37110 (F9X4Y5), NCS6 (MYCGRDRAFT_69570, F9X656), MYCGRDRAFT_73826 (F9XFA4), MYCGRDRAFT_95776 (F9XIW2), MYCGRDRAFT_101791 (F9XP13)

Pathway: 5-methoxycarbonylmethyl-2-thiouridine-tRNA biosynthesis (trna modification) in Zymoseptoria tritici IPO323.
